Phospholipid metabolism in Methanohalobium evestigatum Z-7303

Class: Lipid metabolism. Proteins placed by automatic annotation (unreviewed entries).

Member: archaetidylinositol phosphate synthase (EC 2.7.8.39). Genes: Metev_0505 (D7E876)
  CDP-2,3-bis-O-(phytanyl)-sn-glycerol + 1D-myo-inositol 3-phosphate = saturated 1-archaetidyl-1D-myo-inositol 3-phosphate + CMP + H(+) [RHEA:36823]
